1,6-anhydro-N-acetylmuramate degradation in Parvibium lacunae

Class: Amino-sugar metabolism. Proteins placed by automatic annotation (unreviewed entries).

Member: anhydro-N-acetylmuramic acid kinase (EC 2.7.1.170). Genes: anmK (DU000_10510, A0A368KZP8)
  1,6-anhydro-N-acetyl-beta-muramate + ATP + H2O = N-acetyl-D-muramate 6-phosphate + ADP + H(+) [RHEA:24952]
